Tetrahydrofolate interconversion in Thermoflexus hugenholtzii JAD2

Class: One-carbon metabolism. Proteins placed by automatic annotation (unreviewed entries).

Member: glycine hydroxymethyltransferase (EC 2.1.2.1). Genes: glyA (SAMN02746019_00015360, A0A212RAJ8)
  (6R)-5,10-methylene-5,6,7,8-tetrahydrofolate + glycine + H2O = (6S)-5,6,7,8-tetrahydrofolate + L-serine [RHEA:15481]
Member: methylenetetrahydrofolate dehydrogenase (NADP(+)) (EC 1.5.1.5); methenyltetrahydrofolate cyclohydrolase (EC 3.5.4.9). Genes: folD (SAMN02746019_00014960, A0A212RHL8)
  (6R)-5,10-methylene-5,6,7,8-tetrahydrofolate + NADP(+) = (6R)-5,10-methenyltetrahydrofolate + NADPH [RHEA:22812]
  (6R)-5,10-methenyltetrahydrofolate + H2O = (6R)-10-formyltetrahydrofolate + H(+) [RHEA:23700]
Other members. Genes: SAMN02746019_00006450 (A0A212QVB3)
